One subsystem of EMBL GEMs Enterovibrio pacificus CAIM 1920, a genome-scale metabolic model of Enterovibrio pacificus CAIM 1920: 144 reactions and 21 genes.
The model file names no subsystems; reactions are grouped by the subsystem or pathway that their identifiers have in BiGG, VMH, KEGG or MetaCyc, so a group may be only a fragment of its pathway.

1. Acyl-(acyl carrier protein):phosphate acyltransferase (C12:0)
   Dodecanoyl-ACP (n-C12:0ACP) + H+ + Phosphate => Acyl carrier protein + Dodecanoly-phosphate (n-C12:0)  (cytosol)

2. Acyl-phosphate:glycerol-3-phosphate acyltransferase (C12:0)
   Dodecanoly-phosphate (n-C12:0) + Glycerol 3-phosphate => 1-dodecanoyl-sn-glycerol 3-phosphate + H+ + Phosphate  (cytosol)
   Genes: WP_068899546.1

3. 1-tetradecanoyl-sn-glycerol 3-phosphate O-acyltransferase (n-C12:0), EC 2.3.1.51
   1-dodecanoyl-sn-glycerol 3-phosphate + Dodecanoyl-ACP (n-C12:0ACP) => Acyl carrier protein + 1,2-didodecanoyl-sn-glycerol 3-phosphate  (cytosol)
   Genes: WP_068899584.1 or WP_068904425.1

4. CDP-diacylglycerol synthetase (n-C12:0), EC 2.7.7.41
   CTP + H+ + 1,2-didodecanoyl-sn-glycerol 3-phosphate => CDP-1,2-didodecanoylglycerol + Diphosphate  (cytosol)
   Genes: WP_068902733.1

5. Phosphatidylglycerol synthase (n-C12:0), EC 2.7.8.5
   CDP-1,2-didodecanoylglycerol + Glycerol 3-phosphate => CMP + H+ + Phosphatidylglycerophosphate (didodecanoyl, n-C12:0)  (cytosol)
   Genes: WP_068903359.1

6. Phosphatidylglycerol phosphate phosphatase (n-C14:0), EC 3.1.3.27
   H2O + Phosphatidylglycerophosphate (didodecanoyl, n-C12:0) => Phosphatidylglycerol (didodecanoyl, n-C12:0) + Phosphate  (cytosol)
   Genes: WP_068903140.1

7. Phosphatidylserine syntase (n-C12:0), EC 2.7.8.8
   CDP-1,2-didodecanoylglycerol + L-Serine => CMP + H+ + Phosphatidylserine (didodecanoyl, n-C12:0)  (cytosol)
   Genes: WP_068905654.1

8. Phosphatidylserine decarboxylase (n-C12:0), EC 4.1.1.65
   H+ + Phosphatidylserine (didodecanoyl, n-C12:0) => CO2 + Phosphatidylethanolamine (didodecanoyl, n-C12:0)  (cytosol)
   Genes: WP_068905614.1

9. Phosphatidate phosphatase (n-C12:0)
   H2O + 1,2-didodecanoyl-sn-glycerol 3-phosphate => 1,2-Diacyl-sn-glycerol (didodecanoyl, n-C12:0) + Phosphate  (cytosol)

10. Diacylglycerol kinase (n-C12:0)
   1,2-Diacyl-sn-glycerol (didodecanoyl, n-C12:0) + ATP => ADP + H+ + 1,2-didodecanoyl-sn-glycerol 3-phosphate  (cytosol)
   Genes: WP_068902554.1

11. Acylphosphatase (C12:0)
   Dodecanoly-phosphate (n-C12:0) + H2O => Dodecanoate (n-C12:0) + 2 H+ + Phosphate  (cytosol)
   Genes: WP_068904942.1

12. 2-acyl-glycerophospho-ethanolamine acyltransferase (n-C12:0)
   2-Acyl-sn-glycero-3-phosphoethanolamine (n-C12:0) + ATP + Dodecanoate (n-C12:0) => AMP + Phosphatidylethanolamine (didodecanoyl, n-C12:0) + Diphosphate  (cytosol)
   Genes: WP_068898605.1

13. Acyl-(acyl carrier protein):phosphate acyltransferase (C14:0)
   H+ + Myristoyl-ACP (n-C14:0ACP) + Phosphate => Acyl carrier protein + Tetradecanoyl-phosphate (n-C14:0)  (cytosol)

14. Acyl-phosphate:glycerol-3-phosphate acyltransferase (C14:0)
   Glycerol 3-phosphate + Tetradecanoyl-phosphate (n-C14:0) => 1-tetradecanoyl-sn-glycerol 3-phosphate + H+ + Phosphate  (cytosol)
   Genes: WP_068899546.1

15. 1-tetradecanoyl-sn-glycerol 3-phosphate O-acyltransferase (n-C14:0), EC 2.3.1.51
   1-tetradecanoyl-sn-glycerol 3-phosphate + Myristoyl-ACP (n-C14:0ACP) => Acyl carrier protein + 1,2-ditetradecanoyl-sn-glycerol 3-phosphate  (cytosol)
   Genes: WP_068899584.1 or WP_068904425.1

16. CDP-diacylglycerol synthetase (n-C14:0), EC 2.7.7.41
   CTP + H+ + 1,2-ditetradecanoyl-sn-glycerol 3-phosphate => CDP-1,2-ditetradecanoylglycerol + Diphosphate  (cytosol)
   Genes: WP_068902733.1

17. Phosphatidylglycerol synthase (n-C14:0)
   CDP-1,2-ditetradecanoylglycerol + Glycerol 3-phosphate => CMP + H+ + Phosphatidylglycerophosphate (ditetradecanoyl, n-C14:0)  (cytosol)
   Genes: WP_068903359.1

18. Phosphatidylglycerol phosphate phosphatase (n-C14:0)
   H2O + Phosphatidylglycerophosphate (ditetradecanoyl, n-C14:0) => Phosphatidylglycerol (ditetradecanoyl, n-C14:0) + Phosphate  (cytosol)
   Genes: WP_068903140.1

19. Phosphatidylserine syntase (n-C14:0)
   CDP-1,2-ditetradecanoylglycerol + L-Serine => CMP + H+ + Phosphatidylserine (ditetradecanoyl, n-C14:0)  (cytosol)
   Genes: WP_068905654.1

20. Phosphatidylserine decarboxylase (n-C14:0)
   H+ + Phosphatidylserine (ditetradecanoyl, n-C14:0) => CO2 + Phosphatidylethanolamine (ditetradecanoyl, n-C14:0)  (cytosol)
   Genes: WP_068905614.1

21. Phosphatidate phosphatase (n-C14:0)
   H2O + 1,2-ditetradecanoyl-sn-glycerol 3-phosphate => 1,2-Diacyl-sn-glycerol (ditetradecanoyl, n-C14:0) + Phosphate  (cytosol)

22. Diacylglycerol kinase (n-C14:0)
   1,2-Diacyl-sn-glycerol (ditetradecanoyl, n-C14:0) + ATP => ADP + H+ + 1,2-ditetradecanoyl-sn-glycerol 3-phosphate  (cytosol)
   Genes: WP_068902554.1

23. Acylphosphatase (C14:0)
   H2O + Tetradecanoyl-phosphate (n-C14:0) => 2 H+ + Phosphate + Tetradecanoate (n-C14:0)  (cytosol)
   Genes: WP_068904942.1

24. 2-acyl-glycerophospho-ethanolamine acyltransferase (n-C14:0)
   2-Acyl-sn-glycero-3-phosphoethanolamine (n-C14:0) + ATP + Tetradecanoate (n-C14:0) => AMP + Phosphatidylethanolamine (ditetradecanoyl, n-C14:0) + Diphosphate  (cytosol)
   Genes: WP_068898605.1

25. Acyl-(acyl carrier protein):phosphate acyltransferase (C14:1)
   H+ + Phosphate + Cis-tetradec-7-enoyl-[acyl-carrier protein] (n-C14:1) => Acyl carrier protein + Tetradecanoyl-phosphate (n-C14:1)  (cytosol)

26. Acyl-phosphate:glycerol-3-phosphate acyltransferase (C14:1)
   Glycerol 3-phosphate + Tetradecanoyl-phosphate (n-C14:1) => 1-tetradec-7-enoyl-sn-glycerol 3-phosphate + H+ + Phosphate  (cytosol)
   Genes: WP_068899546.1

27. 1-tetradec-7-enoyl-sn-glycerol 3-phosphate O-acyltransferase (n-C14:1), EC 2.3.1.51
   1-tetradec-7-enoyl-sn-glycerol 3-phosphate + Cis-tetradec-7-enoyl-[acyl-carrier protein] (n-C14:1) => Acyl carrier protein + 1,2-ditetradec-7-enoyl-sn-glycerol 3-phosphate  (cytosol)
   Genes: WP_068899584.1

28. CDP-diacylglycerol synthetase (n-C14:1), EC 2.7.7.41
   CTP + H+ + 1,2-ditetradec-7-enoyl-sn-glycerol 3-phosphate => CDP-1,2-ditetradec-7-enoylglycerol + Diphosphate  (cytosol)
   Genes: WP_068902733.1

29. Phosphatidylglycerol synthase (n-C14:1)
   CDP-1,2-ditetradec-7-enoylglycerol + Glycerol 3-phosphate => CMP + H+ + Phosphatidylglycerophosphate (ditetradec-7-enoyl, n-C14:1)  (cytosol)
   Genes: WP_068903359.1

30. Phosphatidylglycerol phosphate phosphatase (n-C14:1)
   H2O + Phosphatidylglycerophosphate (ditetradec-7-enoyl, n-C14:1) => Phosphatidylglycerol (ditetradec-7-enoyl, n-C14:1) + Phosphate  (cytosol)
   Genes: WP_068903140.1

31. Phosphatidylserine syntase (n-C14:1)
   CDP-1,2-ditetradec-7-enoylglycerol + L-Serine => CMP + H+ + Phosphatidylserine (ditetradec-7-enoyl, n-C14:1)  (cytosol)
   Genes: WP_068905654.1

32. Phosphatidylserine decarboxylase (n-C14:1)
   H+ + Phosphatidylserine (ditetradec-7-enoyl, n-C14:1) => CO2 + Phosphatidylethanolamine (ditetradec-7-enoyl, n-C14:1)  (cytosol)
   Genes: WP_068905614.1

33. Phosphatidate phosphatase (n-C14:1)
   H2O + 1,2-ditetradec-7-enoyl-sn-glycerol 3-phosphate => 1,2-Diacyl-sn-glycerol (ditetradec-7-enoyl, n-C14:1) + Phosphate  (cytosol)

34. Diacylglycerol kinase (n-C14:1)
   1,2-Diacyl-sn-glycerol (ditetradec-7-enoyl, n-C14:1) + ATP => ADP + H+ + 1,2-ditetradec-7-enoyl-sn-glycerol 3-phosphate  (cytosol)
   Genes: WP_068902554.1

35. Acylphosphatase (C14:1)
   H2O + Tetradecanoyl-phosphate (n-C14:1) => 2 H+ + Phosphate + Tetradecenoate (n-C14:1)  (cytosol)
   Genes: WP_068904942.1

36. 2-acyl-glycerophospho-ethanolamine acyltransferase (n-C14:1)
   2-Acyl-sn-glycero-3-phosphoethanolamine (n-C14:1) + ATP + Tetradecenoate (n-C14:1) => AMP + Phosphatidylethanolamine (ditetradec-7-enoyl, n-C14:1) + Diphosphate  (cytosol)
   Genes: WP_068898605.1

37. Acyl-(acyl carrier protein):phosphate acyltransferase (C16:0)
   H+ + Palmitoyl-ACP (n-C16:0ACP) + Phosphate => Acyl carrier protein + Hexadecanoyl-phosphate (n-C16:0)  (cytosol)

38. Acyl-phosphate:glycerol-3-phosphate acyltransferase (C16:0)
   Glycerol 3-phosphate + Hexadecanoyl-phosphate (n-C16:0) => 1-hexadecanoyl-sn-glycerol 3-phosphate + H+ + Phosphate  (cytosol)
   Genes: WP_068899546.1

39. 1-hexadecanoyl-sn-glycerol 3-phosphate O-acyltransferase (n-C16:0), EC 2.3.1.51
   1-hexadecanoyl-sn-glycerol 3-phosphate + Palmitoyl-ACP (n-C16:0ACP) => Acyl carrier protein + 1,2-dihexadecanoyl-sn-glycerol 3-phosphate  (cytosol)
   Genes: WP_068899584.1 or WP_068904425.1

40. CDP-diacylglycerol synthetase (n-C16:0), EC 2.7.7.41
   CTP + H+ + 1,2-dihexadecanoyl-sn-glycerol 3-phosphate => CDP-1,2-dihexadecanoylglycerol + Diphosphate  (cytosol)
   Genes: WP_068902733.1

41. Phosphatidylglycerol synthase (n-C16:0), EC 2.7.8.5
   CDP-1,2-dihexadecanoylglycerol + Glycerol 3-phosphate => CMP + H+ + Phosphatidylglycerophosphate (dihexadecanoyl, n-C16:0)  (cytosol)
   Genes: WP_068903359.1

42. Phosphatidylglycerol phosphate phosphatase (n-C16:0), EC 3.1.3.27
   H2O + Phosphatidylglycerophosphate (dihexadecanoyl, n-C16:0) => Phosphatidylglycerol (dihexadecanoyl, n-C16:0) + Phosphate  (cytosol)
   Genes: WP_068903140.1

43. Phosphatidylserine syntase (n-C16:0), EC 2.7.8.8
   CDP-1,2-dihexadecanoylglycerol + L-Serine => CMP + H+ + Phosphatidylserine (dihexadecanoyl, n-C16:0)  (cytosol)
   Genes: WP_068905654.1

44. Phosphatidylserine decarboxylase (n-C16:0), EC 4.1.1.65
   H+ + Phosphatidylserine (dihexadecanoyl, n-C16:0) => CO2 + Phosphatidylethanolamine (dihexadecanoyl, n-C16:0)  (cytosol)
   Genes: WP_068905614.1

45. Phosphatidate phosphatase (n-C16:0), EC 3.1.3.4
   H2O + 1,2-dihexadecanoyl-sn-glycerol 3-phosphate => 1,2-Diacyl-sn-glycerol (dihexadecanoyl, n-C16:0) + Phosphate  (cytosol)

46. Diacylglycerol kinase (n-C16:0), EC 2.7.1.107
   1,2-Diacyl-sn-glycerol (dihexadecanoyl, n-C16:0) + ATP => ADP + H+ + 1,2-dihexadecanoyl-sn-glycerol 3-phosphate  (cytosol)
   Genes: WP_068902554.1

47. Acylphosphatase (C16:0)
   H2O + Hexadecanoyl-phosphate (n-C16:0) => 2 H+ + Hexadecanoate (n-C16:0) + Phosphate  (cytosol)
   Genes: WP_068904942.1

48. 2-acyl-glycerophospho-ethanolamine acyltransferase (n-C16:0), EC 2.3.1.40
   2-Acyl-sn-glycero-3-phosphoethanolamine (n-C16:0) + ATP + Hexadecanoate (n-C16:0) => AMP + Phosphatidylethanolamine (dihexadecanoyl, n-C16:0) + Diphosphate  (cytosol)
   Genes: WP_068898605.1

49. Acyl-(acyl carrier protein):phosphate acyltransferase (C16:1)
   H+ + Cis-hexadec-9-enoyl-[acyl-carrier protein] (n-C16:1) + Phosphate => Acyl carrier protein + Hexadecanoyl-phosphate (n-C16:1)  (cytosol)

50. Acyl-phosphate:glycerol-3-phosphate acyltransferase (C16:1)
   Glycerol 3-phosphate + Hexadecanoyl-phosphate (n-C16:1) => 1-hexadec-9-enoyl-sn-glycerol 3-phosphate + H+ + Phosphate  (cytosol)
   Genes: WP_068899546.1

51. 1-hexadec-7-enoyl-sn-glycerol 3-phosphate O-acyltransferase (n-C16:1), EC 2.3.1.51
   1-hexadec-9-enoyl-sn-glycerol 3-phosphate + Cis-hexadec-9-enoyl-[acyl-carrier protein] (n-C16:1) => Acyl carrier protein + 1,2-dihexadec-9-enoyl-sn-glycerol 3-phosphate  (cytosol)
   Genes: WP_068899584.1 or WP_068904425.1

52. CDP-diacylglycerol synthetase (n-C16:1), EC 2.7.7.41
   CTP + H+ + 1,2-dihexadec-9-enoyl-sn-glycerol 3-phosphate => CDP-1,2-dihexadec-9-enoylglycerol + Diphosphate  (cytosol)
   Genes: WP_068902733.1

53. Phosphatidylglycerol synthase (n-C16:1), EC 2.7.8.5
   CDP-1,2-dihexadec-9-enoylglycerol + Glycerol 3-phosphate => CMP + H+ + Phosphatidylglycerophosphate (dihexadec-9-enoyl, n-C16:1)  (cytosol)
   Genes: WP_068903359.1

54. Phosphatidylglycerol phosphate phosphatase (n-C16:1), EC 3.1.3.27
   H2O + Phosphatidylglycerophosphate (dihexadec-9-enoyl, n-C16:1) => Phosphatidylglycerol (dihexadec-9-enoyl, n-C16:1) + Phosphate  (cytosol)
   Genes: WP_068903140.1

55. Phosphatidylserine syntase (n-C16:1), EC 2.7.8.8
   CDP-1,2-dihexadec-9-enoylglycerol + L-Serine => CMP + H+ + Phosphatidylserine (dihexadec-9-enoyl, n-C16:1)  (cytosol)
   Genes: WP_068905654.1

56. Phosphatidylserine decarboxylase (n-C16:1), EC 4.1.1.65
   H+ + Phosphatidylserine (dihexadec-9-enoyl, n-C16:1) => CO2 + Phosphatidylethanolamine (dihexadec-9enoyl, n-C16:1)  (cytosol)
   Genes: WP_068905614.1

57. Acylphosphatase (C16:1)
   H2O + Hexadecanoyl-phosphate (n-C16:1) => 2 H+ + Hexadecenoate (n-C16:1) + Phosphate  (cytosol)
   Genes: WP_068904942.1

58. Acyl-(acyl carrier protein):phosphate acyltransferase (C18:0)
   H+ + Octadecanoyl-ACP (n-C18:0ACP) + Phosphate => Acyl carrier protein + Octadecanoyl-phosphate (n-C18:0)  (cytosol)

59. Acyl-phosphate:glycerol-3-phosphate acyltransferase (C18:0)
   Glycerol 3-phosphate + Octadecanoyl-phosphate (n-C18:0) => 1-octadecanoyl-sn-glycerol 3-phosphate + H+ + Phosphate  (cytosol)
   Genes: WP_068899546.1

60. 1-octadecanoyl-sn-glycerol 3-phosphate O-acyltransferase (n-C18:0), EC 2.3.1.51
   1-octadecanoyl-sn-glycerol 3-phosphate + Octadecanoyl-ACP (n-C18:0ACP) => Acyl carrier protein + 1,2-dioctadecanoyl-sn-glycerol 3-phosphate  (cytosol)
   Genes: WP_068899584.1 or WP_068904425.1

61. CDP-diacylglycerol synthetase (n-C18:0), EC 2.7.7.41
   CTP + H+ + 1,2-dioctadecanoyl-sn-glycerol 3-phosphate => CDP-1,2-dioctadecanoylglycerol + Diphosphate  (cytosol)
   Genes: WP_068902733.1

62. Phosphatidylglycerol synthase (n-C18:0), EC 2.7.8.5
   CDP-1,2-dioctadecanoylglycerol + Glycerol 3-phosphate => CMP + H+ + Phosphatidylglycerophosphate (dioctadecanoyl, n-C18:0)  (cytosol)
   Genes: WP_068903359.1

63. Phosphatidylglycerol phosphate phosphatase (n-C18:0), EC 3.1.3.27
   H2O + Phosphatidylglycerophosphate (dioctadecanoyl, n-C18:0) => Phosphatidylglycerol (dioctadecanoyl, n-C18:0) + Phosphate  (cytosol)
   Genes: WP_068903140.1

64. Phosphatidylserine syntase (n-C18:0), EC 2.7.8.8
   CDP-1,2-dioctadecanoylglycerol + L-Serine => CMP + H+ + Phosphatidylserine (dioctadecanoyl, n-C18:0)  (cytosol)
   Genes: WP_068905654.1

65. Phosphatidylserine decarboxylase (n-C18:0), EC 4.1.1.65
   H+ + Phosphatidylserine (dioctadecanoyl, n-C18:0) => CO2 + Phosphatidylethanolamine (dioctadecanoyl, n-C18:0)  (cytosol)
   Genes: WP_068905614.1

66. Phosphatidate phosphatase (n-C18:0)
   H2O + 1,2-dioctadecanoyl-sn-glycerol 3-phosphate => 1,2-Diacyl-sn-glycerol (dioctadecanoyl, n-C18:0) + Phosphate  (cytosol)

67. Diacylglycerol kinase (n-C18:0)
   1,2-Diacyl-sn-glycerol (dioctadecanoyl, n-C18:0) + ATP => ADP + H+ + 1,2-dioctadecanoyl-sn-glycerol 3-phosphate  (cytosol)
   Genes: WP_068902554.1

68. Acylphosphatase (C18:0)
   H2O + Octadecanoyl-phosphate (n-C18:0) => 2 H+ + Octadecanoate (n-C18:0) + Phosphate  (cytosol)
   Genes: WP_068904942.1

69. 2-acyl-glycerophospho-ethanolamine acyltransferase (n-C18:0), EC 2.3.1.40
   2-Acyl-sn-glycero-3-phosphoethanolamine (n-C18:0) + ATP + Octadecanoate (n-C18:0) => AMP + Phosphatidylethanolamine (dioctadecanoyl, n-C18:0) + Diphosphate  (cytosol)
   Genes: WP_068898605.1

70. Acyl-(acyl carrier protein):phosphate acyltransferase (C18:1)
   H+ + Cis-octadec-11-enoyl-[acyl-carrier protein] (n-C18:1) + Phosphate => Acyl carrier protein + Octadecanoyl-phosphate (n-C18:1)  (cytosol)

71. Acyl-phosphate:glycerol-3-phosphate acyltransferase (C18:1)
   Glycerol 3-phosphate + Octadecanoyl-phosphate (n-C18:1) => 1-octadec-11-enoyl-sn-glycerol 3-phosphate + H+ + Phosphate  (cytosol)
   Genes: WP_068899546.1

72. 1-octadec-7-enoyl-sn-glycerol 3-phosphate O-acyltransferase (n-C18:1), EC 2.3.1.51
   1-octadec-11-enoyl-sn-glycerol 3-phosphate + Cis-octadec-11-enoyl-[acyl-carrier protein] (n-C18:1) => Acyl carrier protein + 1,2-dioctadec-11-enoyl-sn-glycerol 3-phosphate  (cytosol)
   Genes: WP_068899584.1 or WP_068904425.1

73. CDP-diacylglycerol synthetase (n-C18:1), EC 2.7.7.41
   CTP + H+ + 1,2-dioctadec-11-enoyl-sn-glycerol 3-phosphate => CDP-1,2-dioctadec-11-enoylglycerol + Diphosphate  (cytosol)
   Genes: WP_068902733.1

74. Phosphatidylglycerol synthase (n-C18:1), EC 2.7.8.5
   CDP-1,2-dioctadec-11-enoylglycerol + Glycerol 3-phosphate => CMP + H+ + Phosphatidylglycerophosphate (dioctadec-11-enoyl, n-C18:1)  (cytosol)
   Genes: WP_068903359.1

75. Phosphatidylglycerol phosphate phosphatase (n-C18:1), EC 3.1.3.27
   H2O + Phosphatidylglycerophosphate (dioctadec-11-enoyl, n-C18:1) => Phosphatidylglycerol (dioctadec-11-enoyl, n-C18:1) + Phosphate  (cytosol)
   Genes: WP_068903140.1

76. Phosphatidylserine syntase (n-C18:1), EC 2.7.8.8
   CDP-1,2-dioctadec-11-enoylglycerol + L-Serine => CMP + H+ + Phosphatidylserine (dioctadec-11-enoyl, n-C18:1)  (cytosol)
   Genes: WP_068905654.1

77. Phosphatidylserine decarboxylase (n-C18:1), EC 4.1.1.65
   H+ + Phosphatidylserine (dioctadec-11-enoyl, n-C18:1) => CO2 + Phosphatidylethanolamine (dioctadec-11-enoyl, n-C18:1)  (cytosol)
   Genes: WP_068905614.1

78. Acylphosphatase (C18:1)
   H2O + Octadecanoyl-phosphate (n-C18:1) => 2 H+ + Octadecenoate (n-C18:1) + Phosphate  (cytosol)
   Genes: WP_068904942.1

79. Diacylglycerol kinase (n-C16:1)
   1,2-Diacyl-sn-glycerol (dihexadec-9-enoyl, n-C16:1) + ATP => ADP + H+ + 1,2-dihexadec-9-enoyl-sn-glycerol 3-phosphate  (cytosol)
   Genes: WP_068902554.1

80. Diacylglycerol kinase (n-C18:1)
   1,2-Diacyl-sn-glycerol (dioctadec-11-enoyl, n-C18:1) + ATP => ADP + H+ + 1,2-dioctadec-11-enoyl-sn-glycerol 3-phosphate  (cytosol)
   Genes: WP_068902554.1

81. Glycerophosphodiester phosphodiesterase (Glycerophosphocholine), EC 3.1.4.46
   Sn-Glycero-3-phosphocholine + H2O => Choline + Glycerol 3-phosphate + H+  (cytosol)
   Genes: WP_068899737.1

82. Glycerol-3-phosphate acyltransferase (C12:0), EC 2.3.1.15
   Dodecanoyl-ACP (n-C12:0ACP) + Glycerol 3-phosphate => 1-dodecanoyl-sn-glycerol 3-phosphate + Acyl carrier protein  (cytosol)
   Genes: WP_068902062.1 or (WP_068899694.1 and WP_068902062.1)

83. Glycerol-3-phosphate acyltransferase (C14:0), EC 2.3.1.15
   Glycerol 3-phosphate + Myristoyl-ACP (n-C14:0ACP) => 1-tetradecanoyl-sn-glycerol 3-phosphate + Acyl carrier protein  (cytosol)
   Genes: WP_068902062.1 or (WP_068899694.1 and WP_068902062.1)

84. Glycerol-3-phosphate acyltransferase (C14:1), EC 2.3.1.15
   Glycerol 3-phosphate + Cis-tetradec-7-enoyl-[acyl-carrier protein] (n-C14:1) => 1-tetradec-7-enoyl-sn-glycerol 3-phosphate + Acyl carrier protein  (cytosol)
   Genes: WP_068902062.1 or (WP_068899694.1 and WP_068902062.1)

85. Glycerol-3-phosphate acyltransferase (C16:0), EC 2.3.1.15
   Glycerol 3-phosphate + Palmitoyl-ACP (n-C16:0ACP) => 1-hexadecanoyl-sn-glycerol 3-phosphate + Acyl carrier protein  (cytosol)
   Genes: WP_068900119.1 or WP_068902062.1 or (WP_068899694.1 and WP_068902062.1)

86. Glycerol-3-phosphate acyltransferase (C16:1), EC 2.3.1.15
   Glycerol 3-phosphate + Cis-hexadec-9-enoyl-[acyl-carrier protein] (n-C16:1) => 1-hexadec-9-enoyl-sn-glycerol 3-phosphate + Acyl carrier protein  (cytosol)
   Genes: WP_068900119.1 or WP_068902062.1 or (WP_068899694.1 and WP_068902062.1)

87. Glycerol-3-phosphate acyltransferase (C18:0), EC 2.3.1.15
   Glycerol 3-phosphate + Octadecanoyl-ACP (n-C18:0ACP) => 1-octadecanoyl-sn-glycerol 3-phosphate + Acyl carrier protein  (cytosol)
   Genes: WP_068900119.1 or WP_068902062.1 or (WP_068899694.1 and WP_068902062.1)

88. Glycerol-3-phosphate acyltransferase (C18:1), EC 2.3.1.15
   Glycerol 3-phosphate + Cis-octadec-11-enoyl-[acyl-carrier protein] (n-C18:1) => 1-octadec-11-enoyl-sn-glycerol 3-phosphate + Acyl carrier protein  (cytosol)
   Genes: WP_068900119.1 or WP_068902062.1 or (WP_068899694.1 and WP_068902062.1)

89. Glycerol-3-phosphate dehydrogenase (NAD), EC 1.1.1.94
   Glycerol 3-phosphate + NAD+ <=> Dihydroxyacetone phosphate + H+ + NADH  (cytosol)
   Genes: WP_068897969.1

90. Glycerol-3-phosphate dehydrogenase (NADP), EC 1.1.1.94
   Dihydroxyacetone phosphate + H+ + NADPH => Glycerol 3-phosphate + NADP+  (cytosol)
   Genes: WP_068902981.1

91. Glycerophosphodiester phosphodiesterase (Glycerophosphoserine), EC 3.1.4.46
   Glycerophosphoserine + H2O => Glycerol 3-phosphate + H+ + L-Serine  (cytosol)
   Genes: WP_068899737.1

92. Glycerophosphodiester phosphodiesterase (Glycerophosphoglycerol), EC 3.1.4.46
   Glycerophosphoglycerol + H2O => Glycerol + Glycerol 3-phosphate + H+  (cytosol)
   Genes: WP_068899737.1

93. Glycerophosphodiester phosphodiesterase (Glycerophosphoinositol), EC 3.1.4.44
   Sn-Glycero-3-phospho-1-inositol + H2O => Glycerol 3-phosphate + H+ + Myo-Inositol  (periplasm)

94. Lysophospholipase L2 (2-acylglycerophosphoethanolamine, n-C12:0)
   2-Acyl-sn-glycero-3-phosphoethanolamine (n-C12:0) + H2O => Dodecanoate (n-C12:0) + Sn-Glycero-3-phosphoethanolamine + H+  (cytosol)
   Genes: WP_068902172.1

95. Glycerophosphodiester phosphodiesterase (Glycerophosphoethanolamine), EC 3.1.4.46
   Sn-Glycero-3-phosphoethanolamine + H2O => Ethanolamine + Glycerol 3-phosphate + H+  (cytosol)
   Genes: WP_068899737.1 or WP_068900491.1

96. Lysophospholipase L2 (2-acylglycerophosphoethanolamine, n-C14:0)
   2-Acyl-sn-glycero-3-phosphoethanolamine (n-C14:0) + H2O => Sn-Glycero-3-phosphoethanolamine + H+ + Tetradecanoate (n-C14:0)  (cytosol)
   Genes: WP_068902172.1

97. Lysophospholipase L2 (2-acylglycerophosphoethanolamine, n-C14:1)
   2-Acyl-sn-glycero-3-phosphoethanolamine (n-C14:1) + H2O => Sn-Glycero-3-phosphoethanolamine + H+ + Tetradecenoate (n-C14:1)  (cytosol)
   Genes: WP_068902172.1

98. Lysophospholipase L2 (2-acylglycerophosphoethanolamine, n-C16:0), EC 3.1.1.5
   2-Acyl-sn-glycero-3-phosphoethanolamine (n-C16:0) + H2O => Sn-Glycero-3-phosphoethanolamine + H+ + Hexadecanoate (n-C16:0)  (cytosol)
   Genes: WP_068902172.1

99. Lysophospholipase L2 (2-acylglycerophosphoethanolamine, n-C18:0), EC 3.1.1.5
   2-Acyl-sn-glycero-3-phosphoethanolamine (n-C18:0) + H2O => Sn-Glycero-3-phosphoethanolamine + H+ + Octadecanoate (n-C18:0)  (cytosol)
   Genes: WP_068902172.1

100. Lysophospholipase L2 (2-acylglycerophosphoethanolamine, n-C18:1)
   2-Acyl-sn-glycero-3-phosphoethanolamine (n-C18:1) + H2O => Sn-Glycero-3-phosphoethanolamine + H+ + Octadecenoate (n-C18:1)  (cytosol)
   Genes: WP_068902172.1

101. Phosphatidylglycerol phosphate phosphatase (periplasm, n-C14:0), EC 3.1.3.27
   H2O + Phosphatidylglycerophosphate (didodecanoyl, n-C12:0) => Phosphatidylglycerol (didodecanoyl, n-C12:0) + Phosphate  (periplasm)
   Genes: WP_068903140.1

102. Cardiolipin synthase (periplasmic, n-C12:0)
   2 Phosphatidylglycerol (didodecanoyl, n-C12:0) <=> Cardiolipin (tetradodecanoyl, n-C12:0) + Glycerol  (periplasm)
   Genes: WP_068904164.1

103. Cardiolipin hydrolase (periplasm, n-C12:0)
   Cardiolipin (tetradodecanoyl, n-C12:0) + H2O => H+ + 1,2-didodecanoyl-sn-glycerol 3-phosphate + Phosphatidylglycerol (didodecanoyl, n-C12:0)  (periplasm)

104. Phospholipase A2 (phosphatidate, n-C12:0) (periplasm), EC 3.1.1.4
   H2O + 1,2-didodecanoyl-sn-glycerol 3-phosphate => 1-dodecanoyl-sn-glycerol 3-phosphate + Dodecanoate (n-C12:0) + H+  (periplasm)

105. Lysophospholipase L1 (2-acylglycerophosphotidate, n-C12:0) (periplasm), EC 3.1.1.5
   1-dodecanoyl-sn-glycerol 3-phosphate + H2O => Dodecanoate (n-C12:0) + Glycerol 3-phosphate + H+  (periplasm)
   Genes: WP_068904538.1

106. Cardiolipin synthase (periplasmic, n-C14:0)
   2 Phosphatidylglycerol (ditetradecanoyl, n-C14:0) <=> Cardiolipin (tetratetradecanoyl, n-C14:0) + Glycerol  (periplasm)
   Genes: WP_068904164.1

107. Cardiolipin hydrolase (periplasm, n-C14:0)
   Cardiolipin (tetratetradecanoyl, n-C14:0) + H2O => H+ + 1,2-ditetradecanoyl-sn-glycerol 3-phosphate + Phosphatidylglycerol (ditetradecanoyl, n-C14:0)  (periplasm)

108. Phospholipase A2 (phosphatidate, n-C14:0) (periplasm), EC 3.1.1.4
   H2O + 1,2-ditetradecanoyl-sn-glycerol 3-phosphate => 1-tetradecanoyl-sn-glycerol 3-phosphate + H+ + Tetradecanoate (n-C14:0)  (periplasm)

109. Lysophospholipase L1 (2-acylglycerophosphotidate, n-C14:0) (periplasm), EC 3.1.1.5
   1-tetradecanoyl-sn-glycerol 3-phosphate + H2O => Glycerol 3-phosphate + H+ + Tetradecanoate (n-C14:0)  (periplasm)
   Genes: WP_068904538.1

110. Cardiolipin synthase (periplasmic, n-C14:1)
   2 Phosphatidylglycerol (ditetradec-7-enoyl, n-C14:1) <=> Cardiolipin (tetratetradec-7-enoyl, n-C14:1) + Glycerol  (periplasm)
   Genes: WP_068904164.1

111. Cardiolipin hydrolase (periplasm, n-C14:1)
   Cardiolipin (tetratetradec-7-enoyl, n-C14:1) + H2O => H+ + 1,2-ditetradec-7-enoyl-sn-glycerol 3-phosphate + Phosphatidylglycerol (ditetradec-7-enoyl, n-C14:1)  (periplasm)

112. Phospholipase A2 (phosphatidate, n-C14:1) (periplasm), EC 3.1.1.4
   H2O + 1,2-ditetradec-7-enoyl-sn-glycerol 3-phosphate => 1-tetradec-7-enoyl-sn-glycerol 3-phosphate + H+ + Tetradecenoate (n-C14:1)  (periplasm)

113. Lysophospholipase L1 (2-acylglycerophosphotidate, n-C14:1) (periplasm), EC 3.1.1.5
   1-tetradec-7-enoyl-sn-glycerol 3-phosphate + H2O => Glycerol 3-phosphate + H+ + Tetradecenoate (n-C14:1)  (periplasm)
   Genes: WP_068904538.1

114. Cardiolipin synthase (periplasmic, n-C16:0)
   2 Phosphatidylglycerol (dihexadecanoyl, n-C16:0) <=> Cardiolipin (tetrahexadecanoyl, n-C16:0) + Glycerol  (periplasm)
   Genes: WP_068904164.1

115. Cardiolipin hydrolase (periplasm, n-C16:0)
   Cardiolipin (tetrahexadecanoyl, n-C16:0) + H2O => H+ + 1,2-dihexadecanoyl-sn-glycerol 3-phosphate + Phosphatidylglycerol (dihexadecanoyl, n-C16:0)  (periplasm)

116. Phospholipase A2 (phosphatidate, n-C16:0) (periplasm), EC 3.1.1.4
   H2O + 1,2-dihexadecanoyl-sn-glycerol 3-phosphate => 1-hexadecanoyl-sn-glycerol 3-phosphate + H+ + Hexadecanoate (n-C16:0)  (periplasm)

117. Lysophospholipase L1 (2-acylglycerophosphotidate, n-C16:0) (periplasm), EC 3.1.1.5
   1-hexadecanoyl-sn-glycerol 3-phosphate + H2O => Glycerol 3-phosphate + H+ + Hexadecanoate (n-C16:0)  (periplasm)
   Genes: WP_068904538.1

118. Cardiolipin synthase (periplasmic, n-C16:1)
   2 Phosphatidylglycerol (dihexadec-9-enoyl, n-C16:1) <=> Cardiolipin (tetrahexadec-9-enoyl, n-C16:1) + Glycerol  (periplasm)
   Genes: WP_068904164.1

119. Cardiolipin hydrolase (periplasm, n-C16:1)
   Cardiolipin (tetrahexadec-9-enoyl, n-C16:1) + H2O => H+ + 1,2-dihexadec-9-enoyl-sn-glycerol 3-phosphate + Phosphatidylglycerol (dihexadec-9-enoyl, n-C16:1)  (periplasm)

120. Phospholipase A2 (phosphatidate, n-C16:1) (periplasm)
   H2O + 1,2-dihexadec-9-enoyl-sn-glycerol 3-phosphate => 1-hexadec-9-enoyl-sn-glycerol 3-phosphate + H+ + Hexadecenoate (n-C16:1)  (periplasm)

121. Lysophospholipase L1 (2-acylglycerophosphotidate, n-C16:1) (periplasm)
   1-hexadec-9-enoyl-sn-glycerol 3-phosphate + H2O => Glycerol 3-phosphate + H+ + Hexadecenoate (n-C16:1)  (periplasm)
   Genes: WP_068904538.1

122. Cardiolipin synthase (periplasmic, n-C18:0)
   2 Phosphatidylglycerol (dioctadecanoyl, n-C18:0) <=> Cardiolipin (tetraoctadecanoyl, n-C18:0) + Glycerol  (periplasm)
   Genes: WP_068904164.1

123. Cardiolipin hydrolase (periplasm, n-C18:0)
   Cardiolipin (tetraoctadecanoyl, n-C18:0) + H2O => H+ + 1,2-dioctadecanoyl-sn-glycerol 3-phosphate + Phosphatidylglycerol (dioctadecanoyl, n-C18:0)  (periplasm)

124. Phospholipase A2 (phosphatidate, n-C18:0) (periplasm), EC 3.1.1.4
   H2O + 1,2-dioctadecanoyl-sn-glycerol 3-phosphate => 1-octadecanoyl-sn-glycerol 3-phosphate + H+ + Octadecanoate (n-C18:0)  (periplasm)

125. Lysophospholipase L1 (2-acylglycerophosphotidate, n-C18:0) (periplasm), EC 3.1.1.5
   1-octadecanoyl-sn-glycerol 3-phosphate + H2O => Glycerol 3-phosphate + H+ + Octadecanoate (n-C18:0)  (periplasm)
   Genes: WP_068904538.1

126. Cardiolipin synthase (periplasmic, n-C18:1)
   2 Phosphatidylglycerol (dioctadec-11-enoyl, n-C18:1) <=> Cardiolipin (tetraoctadec-11-enoyl, n-C18:1) + Glycerol  (periplasm)
   Genes: WP_068904164.1

127. Cardiolipin hydrolase (periplasm, n-C18:1)
   Cardiolipin (tetraoctadec-11-enoyl, n-C18:1) + H2O => H+ + 1,2-dioctadec-11-enoyl-sn-glycerol 3-phosphate + Phosphatidylglycerol (dioctadec-11-enoyl, n-C18:1)  (periplasm)

128. Phosphatidate phosphatase (periplasmic, n-C18:1)
   H2O + 1,2-dioctadec-11-enoyl-sn-glycerol 3-phosphate => 1,2-Diacyl-sn-glycerol (dioctadec-11-enoyl, n-C18:1) + Phosphate  (periplasm)

129. Phospholipase A2 (phosphatidate, n-C18:1) (periplasm)
   H2O + 1,2-dioctadec-11-enoyl-sn-glycerol 3-phosphate => 1-octadec-11-enoyl-sn-glycerol 3-phosphate + H+ + Octadecenoate (n-C18:1)  (periplasm)

130. Lysophospholipase L1 (2-acylglycerophosphotidate, n-C18:1) (periplasm)
   1-octadec-11-enoyl-sn-glycerol 3-phosphate + H2O => Glycerol 3-phosphate + H+ + Octadecenoate (n-C18:1)  (periplasm)
   Genes: WP_068904538.1

131. Phosphatidylglycerol phosphate phosphatase (periplasm, n-C14:0)
   H2O + Phosphatidylglycerophosphate (ditetradecanoyl, n-C14:0) => Phosphatidylglycerol (ditetradecanoyl, n-C14:0) + Phosphate  (periplasm)
   Genes: WP_068903140.1

132. Phosphatidylglycerol phosphate phosphatase (periplasm, n-C14:1)
   H2O + Phosphatidylglycerophosphate (ditetradec-7-enoyl, n-C14:1) => Phosphatidylglycerol (ditetradec-7-enoyl, n-C14:1) + Phosphate  (periplasm)
   Genes: WP_068903140.1

133. Phosphatidylglycerol phosphate phosphatase (periplasm, n-C16:0), EC 3.1.3.27
   H2O + Phosphatidylglycerophosphate (dihexadecanoyl, n-C16:0) => Phosphatidylglycerol (dihexadecanoyl, n-C16:0) + Phosphate  (periplasm)
   Genes: WP_068903140.1

134. Phosphatidylglycerol phosphate phosphatase (periplasm, n-C16:1), EC 3.1.3.27
   H2O + Phosphatidylglycerophosphate (dihexadec-9-enoyl, n-C16:1) => Phosphatidylglycerol (dihexadec-9-enoyl, n-C16:1) + Phosphate  (periplasm)
   Genes: WP_068903140.1

135. Phosphatidylglycerol phosphate phosphatase (periplasm, n-C18:0), EC 3.1.3.27
   H2O + Phosphatidylglycerophosphate (dioctadecanoyl, n-C18:0) => Phosphatidylglycerol (dioctadecanoyl, n-C18:0) + Phosphate  (periplasm)
   Genes: WP_068903140.1

136. Phosphatidylglycerol phosphate phosphatase (periplasm, n-C18:1), EC 3.1.3.27
   H2O + Phosphatidylglycerophosphate (dioctadec-11-enoyl, n-C18:1) => Phosphatidylglycerol (dioctadec-11-enoyl, n-C18:1) + Phosphate  (periplasm)
   Genes: WP_068903140.1

137. Phospholipase A1 (phosphatidylethanolamine, n-C12:0) (periplasm)
   H2O + Phosphatidylethanolamine (didodecanoyl, n-C12:0) => 2-Acyl-sn-glycero-3-phosphoethanolamine (n-C12:0) + Dodecanoate (n-C12:0) + H+  (periplasm)

138. Phospholipase A1 (phosphatidylethanolamine, n-C14:0) (periplasm)
   H2O + Phosphatidylethanolamine (ditetradecanoyl, n-C14:0) => 2-Acyl-sn-glycero-3-phosphoethanolamine (n-C14:0) + H+ + Tetradecanoate (n-C14:0)  (periplasm)

139. Phospholipase A1 (phosphatidylethanolamine, n-C14:1) (periplasm)
   H2O + Phosphatidylethanolamine (ditetradec-7-enoyl, n-C14:1) => 2-Acyl-sn-glycero-3-phosphoethanolamine (n-C14:1) + H+ + Tetradecenoate (n-C14:1)  (periplasm)

140. Phospholipase A1 (phosphatidylethanolamine, n-C18:1) (periplasm)
   H2O + Phosphatidylethanolamine (dioctadec-11-enoyl, n-C18:1) => 2-Acyl-sn-glycero-3-phosphoethanolamine (n-C18:1) + H+ + Octadecenoate (n-C18:1)  (periplasm)

141. Phospholipase A2 (phosphatidylethanolamine, n-C16:0) (periplasm)
   H2O + Phosphatidylethanolamine (dihexadecanoyl, n-C16:0) => 1-Acyl-sn-glycero-3-phosphoethanolamine (n-C16:0) + H+ + Hexadecanoate (n-C16:0)  (periplasm)

142. Lysophospholipase L1 (2-acylglycerophosphoethanolamine, n-C16:0) (periplasm)
   1-Acyl-sn-glycero-3-phosphoethanolamine (n-C16:0) + H2O => Sn-Glycero-3-phosphoethanolamine + H+ + Hexadecanoate (n-C16:0)  (periplasm)
   Genes: WP_068904538.1

143. Phospholipase A2 (phosphatidylethanolamine, n-C18:0) (periplasm)
   H2O + Phosphatidylethanolamine (dioctadecanoyl, n-C18:0) => 1-Acyl-sn-glycero-3-phosphoethanolamine (n-C18:0) + H+ + Octadecanoate (n-C18:0)  (periplasm)

144. Lysophospholipase L1 (2-acylglycerophosphoethanolamine, n-C18:0) (periplasm)
   1-Acyl-sn-glycero-3-phosphoethanolamine (n-C18:0) + H2O => Sn-Glycero-3-phosphoethanolamine + H+ + Octadecanoate (n-C18:0)  (periplasm)
   Genes: WP_068904538.1

Subsystem: Glycerophospholipid metabolism